Cornified envelope formation - Coccomyxa subellipsoidea
KEGG pathway csl04382
Organism: Coccomyxa subellipsoidea (Eukaryotes > Plants > Green algae > Trebouxiophyceae)
The steps and any description are KEGG's general ones. This genome's genes are matched to them by orthology.
Class: Organismal Systems > Development and regeneration

Genes:
  COCSUDRAFT_17160: PLP-dependent transferase [K00654; EC 2.3.1.50]
  COCSUDRAFT_53835: PLP-dependent transferase [K00654; EC 2.3.1.50]
  COCSUDRAFT_35942: Metallo-dependent phosphatase [K04382; EC 3.1.3.16]
  COCSUDRAFT_19088: ARM repeat-containing protein [K03456]
  COCSUDRAFT_53978: protein phosphatase 2A regulatory subunit PR55 [K04354]
  COCSUDRAFT_13997: phosphatase 2A regulatory subunit B [K11583]
  COCSUDRAFT_46816: PP2A-widerborst subunit [K11584]
